Phospholipid metabolism in Cohnella endophytica

Class: Lipid metabolism. Proteins placed by automatic annotation (unreviewed entries).

Member: acyl phosphate:glycerol-3-phosphate acyltransferase (EC 2.3.1.275). Genes: plsY (D7Z26_03560, A0A494Y8U7)
  an acyl phosphate + sn-glycerol 3-phosphate = a 1-acyl-sn-glycero-3-phosphate + phosphate [RHEA:34075]
Member: phosphate acyltransferase (EC 2.3.1.274). Genes: plsX (D7Z26_09485, A0A494Y1Y6)
  a fatty acyl-[ACP] + phosphate = an acyl phosphate + holo-[ACP] [RHEA:42292]
